Organism: Amaricoccus solimangrovi. Proteins placed by automatic annotation (unreviewed entries).

Sub-pathway: L-leucine from 3-methyl-2-oxobutanoate
Step 1 of 4: 2-isopropylmalate synthase (EC 2.3.3.13). Genes: leuA (FJM51_00660, A0A501WZ54)
  3-methyl-2-oxobutanoate + acetyl-CoA + H2O = (2S)-2-isopropylmalate + CoA + H(+) [RHEA:21524]
Step 2 of 4: 3-isopropylmalate dehydratase (EC 4.2.1.33). Genes: leuC (FJM51_05500, A0A501WSC4), leuD (FJM51_05520, A0A501WYK9)
  (2R,3S)-3-isopropylmalate = (2S)-2-isopropylmalate [RHEA:32287]
Step 3 of 4: 3-isopropylmalate dehydrogenase (EC 1.1.1.85). Genes: leuB (FJM51_05530, A0A501WTB7)
  (2R,3S)-3-isopropylmalate + NAD(+) = 4-methyl-2-oxopentanoate + CO2 + NADH [RHEA:32271]
Step 4 of 4: branched-chain-amino-acid transaminase (EC 2.6.1.42). Genes: ilvE (FJM51_06510, A0A501WUT6)
  L-valine + 2-oxoglutarate = 3-methyl-2-oxobutanoate + L-glutamate [RHEA:24813]
  L-leucine + 2-oxoglutarate = 4-methyl-2-oxopentanoate + L-glutamate [RHEA:18321]
  L-isoleucine + 2-oxoglutarate = (S)-3-methyl-2-oxopentanoate + L-glutamate [RHEA:24801]

Pathway: L-leucine biosynthesis (amino-acid biosynthesis) in Amaricoccus solimangrovi.
